A KEGG organism pathway
Organism: Neisseria lisongii (Prokaryotes > Bacteria > Betaproteobacteria > Neisseria)
Genes are placed on KEGG's reference pathway by orthology. The organism may not use every step.

Reaction sequence 1
1) Carbamoyl phosphate + L-Ornithine => L-Citrulline. Carbamoyl phosphate + L-Ornithine <=> Orthophosphate + L-Citrulline (R01398, EC 2.1.3.3). Catalysed by ornithine carbamoyltransferase: PJU73_00895.
2) L-Citrulline + L-Aspartate => N-(L-Arginino)succinate. ATP + L-Citrulline + L-Aspartate <=> AMP + Diphosphate + N-(L-Arginino)succinate (R01954, EC 6.3.4.5). Catalysed by argininosuccinate synthase: argG (PJU73_07385).
3) N-(L-Arginino)succinate => L-Arginine + Fumarate. N-(L-Arginino)succinate <=> Fumarate + L-Arginine (R01086, EC 4.3.2.1). Catalysed by argininosuccinate lyase: argH (PJU73_05260).

Reaction sequence 2 (genes listed for only part of it)
1) L-Glutamate => N-Acetyl-L-glutamate. Acetyl-CoA + L-Glutamate <=> CoA + N-Acetyl-L-glutamate (R00259, EC 2.3.1.1). Catalysed by glutamate N-acetyltransferase / amino-acid N-acetyltransferase: argJ (PJU73_09160); amino-acid N-acetyltransferase: argA (PJU73_07335).
2) N-Acetyl-L-glutamate => N-Acetyl-L-glutamate 5-phosphate. ATP + N-Acetyl-L-glutamate <=> ADP + N-Acetyl-L-glutamate 5-phosphate (R02649, EC 2.7.2.8). Catalysed by acetylglutamate kinase: argB (PJU73_04260).
3) N-Acetyl-L-glutamate 5-phosphate => N-Acetyl-L-glutamate 5-semialdehyde. N-Acetyl-L-glutamate 5-semialdehyde + Orthophosphate + NADP+ <=> N-Acetyl-L-glutamate 5-phosphate + NADPH + H+ (R03443, EC 1.2.1.38). Catalysed by N-acetyl-gamma-glutamyl-phosphate reductase: argC (PJU73_06980).
4) N-Acetyl-L-glutamate 5-semialdehyde => N-Acetylornithine. Reaction R02283. No gene is listed for this step.
5) N-Acetylornithine + Carbamoyl phosphate => N-Acetyl-L-citrulline. Reaction R07245. No gene is listed for this step.
6) N-Acetyl-L-citrulline => L-Citrulline. N-Acetyl-L-citrulline + H2O <=> Acetate + L-Citrulline (R09107, EC 3.5.1.16). Catalysed by acetylornithine deacetylase: argE (PJU73_05770).
7) L-Citrulline + L-Aspartate => N-(L-Arginino)succinate. Reaction R01954 (argG), as in step 2 of reaction sequence 1.
8) N-(L-Arginino)succinate => L-Arginine + Fumarate. Reaction R01086 (argH), as in step 3 of reaction sequence 1.

Reaction sequence 3 (genes listed for only part of it)
1) L-Glutamate => N-Acetyl-L-glutamate. Reaction R00259 (argJ, argA), as in step 1 of reaction sequence 2.
2) N-Acetyl-L-glutamate => N-Acetyl-L-glutamate 5-phosphate. Reaction R02649 (argB), as in step 2 of reaction sequence 2.
3) N-Acetyl-L-glutamate 5-phosphate => N-Acetyl-L-glutamate 5-semialdehyde. Reaction R03443 (argC), as in step 3 of reaction sequence 2.
4) N-Acetyl-L-glutamate 5-semialdehyde => N-Acetylornithine. Reaction R02283. No gene is listed for this step.
5) N-Acetylornithine => L-Ornithine. N-Acetylornithine + H2O <=> Acetate + L-Ornithine (R00669, EC 3.5.1.16). Catalysed by acetylornithine deacetylase: argE. Alternatively: N-Acetylornithine + L-Glutamate <=> L-Ornithine + N-Acetyl-L-glutamate (R02282, EC 2.3.1.35). Catalysed by glutamate N-acetyltransferase / amino-acid N-acetyltransferase: argJ.

Reaction sequence 4 (genes listed for only part of it)
1) Ammonia => L-Glutamine. ATP + L-Glutamate + Ammonia <=> ADP + Orthophosphate + L-Glutamine (R00253, EC 6.3.1.2). Catalysed by glutamine synthetase: glnA (PJU73_00945).
2) L-Glutamine => Carbamoyl phosphate. 2 ATP + L-Glutamine + HCO3- + H2O <=> 2 ADP + Orthophosphate + L-Glutamate + Carbamoyl phosphate (R00575, EC 6.3.5.5). Catalysed by carbamoyl-phosphate synthase large subunit: carB (PJU73_09430); carbamoyl-phosphate synthase small subunit: carA (PJU73_09440).
3) Carbamoyl phosphate => L-Citrulline. Reaction R01398 (PJU73_00895), as in step 1 of reaction sequence 1.
4) L-Citrulline => N-(L-Arginino)succinate. Reaction R01954 (argG), as in step 2 of reaction sequence 1.
5) N-(L-Arginino)succinate => L-Arginine. Reaction R01086 (argH), as in step 3 of reaction sequence 1.
6) L-Arginine => CO2 + Ammonia. Reaction R13308. No gene is listed for this step.

Further reactions
L-Glutamate <=> Ammonia. L-Glutamate + NAD+ + H2O <=> 2-Oxoglutarate + Ammonia + NADH + H+ (R00243, EC 1.4.1.2). Catalysed by glutamate dehydrogenase: PJU73_06265.
L-Glutamate <=> Ammonia. L-Glutamate + NADP+ + H2O <=> 2-Oxoglutarate + Ammonia + NADPH + H+ (R00248, EC 1.4.1.4). Catalysed by glutamate dehydrogenase (NADP+): gdhA (PJU73_00650).
L-Glutamine => Ammonia. L-Glutamine + H2O <=> L-Glutamate + Ammonia (R00256, EC 6.3.5.5). Catalysed by carbamoyl-phosphate synthase large subunit: carB; carbamoyl-phosphate synthase small subunit: carA.
2-Oxoglutarate => L-Glutamate. L-Alanine + 2-Oxoglutarate <=> Pyruvate + L-Glutamate (R00258, EC 2.6.1.2). Catalysed by alanine-synthesizing transaminase: PJU73_03960.
2-Oxoglutarate => L-Glutamate. L-Aspartate + 2-Oxoglutarate <=> Oxaloacetate + L-Glutamate (R00355, EC 2.6.1.1). Catalysed by aspartate aminotransferase: PJU73_02035.

Compounds on the reference map, across all species
CO2; Ammonia; L-Glutamate; 2-Oxoglutarate; L-Aspartate; L-Arginine; L-Glutamine; L-Ornithine; Urea; Fumarate; Carbamoyl phosphate; L-Citrulline; N-Acetylornithine; N-Acetyl-L-glutamate; Urea-1-carboxylate; N-Acetyl-L-glutamate 5-semialdehyde; N-(L-Arginino)succinate; N-Acetyl-L-glutamate 5-phosphate; N-Acetyl-L-citrulline; LysW-L-glutamate; LysW-L-glutamyl 5-phosphate; LysW-L-glutamate 5-semialdehyde; LysW-L-ornithine

The pathway described above: Arginine biosynthesis - Neisseria lisongii
KEGG pathway nls00220
Class: Metabolism > Amino acid metabolism

Modules complete in this genome
Arginine biosynthesis, ornithine => arginine (M00844)

Related pathways
Citrate cycle (TCA cycle); Pyrimidine metabolism; Alanine, aspartate and glutamate metabolism; Arginine and proline metabolism; D-Amino acid metabolism; Nitrogen metabolism
